XMP biosynthesis via de novo pathway in Luteimonas deserti

Class: Purine metabolism. Proteins placed by automatic annotation (unreviewed entries).

Sub-pathway: XMP from IMP
Step 1 of 1: IMP dehydrogenase (EC 1.1.1.205). Genes: guaB (H0E82_16065, A0A7Z0QWB7)
  IMP + NAD(+) + H2O = XMP + NADH + H(+) [RHEA:11708]
